Adenosylcobalamin biosynthesis in Massilia litorea

Class: Cofactor biosynthesis. Proteins placed by automatic annotation (unreviewed entries).

Other members. Genes: cobD (LPB04_22765, A0A7L9U5W5)
